Tyrosine metabolism - Neorhizobium galegae bv. officinalis bv. officinalis HAMBI 1141
KEGG pathway ngl00350
Organism: Neorhizobium galegae bv. officinalis bv. officinalis HAMBI 1141 (Prokaryotes > Bacteria > Alphaproteobacteria > Neorhizobium)
Genes are placed on KEGG's reference pathway by orthology. The organism may not use every step.
Class: Metabolism > Amino acid metabolism

Tyrosine degradation, tyrosine => homogentisate (module M00044, complete in this genome)
(1) L-Tyrosine <=> 3-(4-Hydroxyphenyl)pyruvate. L-Tyrosine + 2-Oxoglutarate <=> 3-(4-Hydroxyphenyl)pyruvate + L-Glutamate (R00734, EC 2.6.1.1, 2.6.1.57, 2.6.1.9). Catalysed by aspartate aminotransferase: RG1141_CH24870, RG1141_PA03330, RG1141_CH33320; histidinol-phosphate aminotransferase: RG1141_CH09260, RG1141_CH37450, RG1141_CH35400; aromatic-amino-acid transaminase: RG1141_PA07650.
(2) 3-(4-Hydroxyphenyl)pyruvate => Homogentisate. 3-(4-Hydroxyphenyl)pyruvate + Oxygen <=> Homogentisate + CO2 (R02521, EC 1.13.11.27). Catalysed by 4-hydroxyphenylpyruvate dioxygenase: RG1141_CH22240.
(3) Homogentisate => 4-Maleylacetoacetate. Homogentisate + Oxygen <=> 4-Maleylacetoacetate (R02519, EC 1.13.11.5). Catalysed by homogentisate 1,2-dioxygenase: RG1141_CH22210.
(4) 4-Maleylacetoacetate <=> 4-Fumarylacetoacetate (R03181, EC 5.2.1.2). Catalysed by maleylacetoacetate isomerase: RG1141_CH22190.
(5) 4-Fumarylacetoacetate => Acetoacetate + Fumarate. Acetoacetate + Fumarate <=> 4-Fumarylacetoacetate + H2O (R01364, EC 3.7.1.2). Catalysed by fumarylacetoacetate (FAA) hydrolase: RG1141_CH22200.

Further reactions
  2-Hydroxy-5-carboxymethylmuconate semialdehyde <=> 5-Carboxymethyl-2-hydroxymuconate. 2-Hydroxy-5-carboxymethylmuconate semialdehyde + NAD+ + H2O <=> 5-Carboxymethyl-2-hydroxymuconate + NADH + H+ (R04418, EC 1.2.1.60). Catalysed by 5-carboxymethyl-2-hydroxymuconic-semialdehyde dehydrogenase: RG1141_PA07580.
  5-Carboxymethyl-2-hydroxymuconate <=> 5-Carboxy-2-oxohept-3-enedioate (R04379, EC 5.3.3.10). Catalysed by 5-carboxymethyl-2-hydroxymuconate isomerase: RG1141_PA07570.
  3,4-Dihydroxy-L-phenylalanine => Dopamine. 3,4-Dihydroxy-L-phenylalanine <=> Dopamine + CO2 (R02080, EC 4.1.1.28). Catalysed by aromatic-L-amino-acid/L-tryptophan decarboxylase: RG1141_CH44630.
  L-Tyrosine => Tyramine. L-Tyrosine <=> Tyramine + CO2 (R00736, EC 4.1.1.28). Catalysed by aromatic-L-amino-acid/L-tryptophan decarboxylase: RG1141_CH44630.
  Tyramine => 4-Hydroxyphenylacetaldehyde. Tyramine + H2O + Oxygen <=> 4-Hydroxyphenylacetaldehyde + Ammonia + Hydrogen peroxide (R02382, EC 1.4.3.4). Catalysed by monoamine oxidase: RG1141_PA03580.
  2,5-Dihydroxybenzoate => Maleylpyruvate. 2,5-Dihydroxybenzoate + Oxygen <=> Maleylpyruvate (R02656, EC 1.13.11.4). Catalysed by gentisate 1,2-dioxygenase: RG1141_PA01970.
  3-Fumarylpyruvate => Pyruvate + Fumarate. 3-Fumarylpyruvate + H2O <=> Fumarate + Pyruvate (R01085, EC 3.7.1.20). Catalysed by fumarylpyruvate hydrolase: RG1141_CH19170.
  2-Hydroxyhepta-2,4-dienedioate => 2,4-Dihydroxyhept-2-enedioate. 2-Hydroxyhepta-2,4-dienedioate + H2O <=> 2,4-Dihydroxyhept-2-enedioate (R06897, EC 4.2.1.-). Catalysed by 2-oxo-hept-3-ene-1,7-dioate hydratase: RG1141_PA07620.
  2,4-Dihydroxyhept-2-enedioate => Succinate semialdehyde. Succinate semialdehyde + Pyruvate <=> 2,4-Dihydroxyhept-2-enedioate (R01647, EC 4.1.2.52). Catalysed by 4-hydroxy-2-oxoheptanedioate aldolase: RG1141_CH09300, RG1141_PA07630.
  Succinate semialdehyde => Succinate. Succinate semialdehyde + NAD+ + H2O <=> Succinate + NADH + H+ (R00713, EC 1.2.1.16). Catalysed by succinate-semialdehyde dehydrogenase / glutarate-semialdehyde dehydrogenase: RG1141_PA09520, RG1141_PA00810, RG1141_PA07600, RG1141_CH31990, RG1141_PA01800, RG1141_PA08070.
  Succinate semialdehyde => Succinate. Succinate semialdehyde + NADP+ + H2O <=> Succinate + NADPH + H+ (R00714, EC 1.2.1.16, 1.2.1.79). Catalysed by succinate-semialdehyde dehydrogenase / glutarate-semialdehyde dehydrogenase: RG1141_PA09520, RG1141_PA00810, RG1141_PA07600, RG1141_CH31990, RG1141_PA01800, RG1141_PA08070.
  2-Oxohept-3-enedioate => 2,4-Dihydroxyhept-2-enedioate. 2-Oxohept-3-enedioate + H2O <=> 2,4-Dihydroxyhept-2-enedioate (R04132, EC 4.2.1.-). Catalysed by 2-oxo-hept-3-ene-1,7-dioate hydratase: RG1141_PA07620.
  Dopamine => 3,4-Dihydroxyphenylacetaldehyde. Dopamine + H2O + Oxygen <=> 3,4-Dihydroxyphenylacetaldehyde + Ammonia + Hydrogen peroxide (R04300, EC 1.4.3.4). Catalysed by monoamine oxidase: RG1141_PA03580.
  3-Methoxytyramine => 3-Methoxy-4-hydroxyphenylacetaldehyde. 3-Methoxytyramine + H2O + Oxygen <=> 3-Methoxy-4-hydroxyphenylacetaldehyde + Hydrogen peroxide + Ammonia (R04890, EC 1.4.3.4). Catalysed by monoamine oxidase: RG1141_PA03580.
  L-Noradrenaline => 3,4-Dihydroxymandelaldehyde. L-Noradrenaline + H2O + Oxygen <=> 3,4-Dihydroxymandelaldehyde + Ammonia + Hydrogen peroxide (R02532, EC 1.4.3.4). Catalysed by monoamine oxidase: RG1141_PA03580.
  L-Normetanephrine => 3-Methoxy-4-hydroxyphenylglycolaldehyde. L-Normetanephrine + H2O + Oxygen <=> 3-Methoxy-4-hydroxyphenylglycolaldehyde + Ammonia + Hydrogen peroxide (R04893, EC 1.4.3.4). Catalysed by monoamine oxidase: RG1141_PA03580.
  L-Adrenaline => 3,4-Dihydroxymandelaldehyde. L-Adrenaline + H2O + Oxygen <=> 3,4-Dihydroxymandelaldehyde + Methylamine + Hydrogen peroxide (R02919, EC 1.4.3.4). Catalysed by monoamine oxidase: RG1141_PA03580.
  L-Metanephrine => 3-Methoxy-4-hydroxyphenylglycolaldehyde. L-Metanephrine + H2O + Oxygen <=> 3-Methoxy-4-hydroxyphenylglycolaldehyde + Hydrogen peroxide + Methylamine (R04894, EC 1.4.3.4). Catalysed by monoamine oxidase: RG1141_PA03580.
  3,4-Dihydroxyphenylethyleneglycol <=> 3,4-Dihydroxymandelaldehyde. 3,4-Dihydroxyphenylethyleneglycol + NAD+ <=> 3,4-Dihydroxymandelaldehyde + NADH + H+ (R04880, EC 1.1.1.1). Catalysed by alcohol dehydrogenase: RG1141_CH24440; S-(hydroxymethyl)glutathione dehydrogenase / alcohol dehydrogenase: RG1141_CH18520; alcohol dehydrogenase, propanol-preferring: RG1141_CH03510, RG1141_PA01930.

Modules complete in this genome
  Tyrosine degradation, tyrosine => homogentisate (M00044)
